Organism: Methylobacterium currus. Proteins placed by automatic annotation (unreviewed entries).

Sub-pathway: biotin from 7,8-diaminononanoate
Step 2 of 2: biotin synthase (EC 2.8.1.6). Genes: bioB (DA075_32630, A0A2R4WVN6)
  (4R,5S)-dethiobiotin + (sulfur carrier)-SH + 2 reduced [2Fe-2S]-[ferredoxin] + 2 S-adenosyl-L-methionine = (sulfur carrier)-H + biotin + 2 5'-deoxyadenosine + 2 L-methionine + 2 oxidized [2Fe-2S]-[ferredoxin] [RHEA:22060]

Pathway: biotin biosynthesis (cofactor biosynthesis) in Methylobacterium currus.
